Organism: Actinidia chinensis
Source: MapMan bin assignment (PLAZA 5.0)

Genes assigned to this bin (2):
- Actinidia17500
- Actinidia39766

MapMan bin: Protein homeostasis > proteolysis > threonine-type peptidase activities > T3-class gamma-glutamyl transpeptidase (GGT)
Identifier: 19.4.4.1
Parent bin: Protein homeostasis > proteolysis > threonine-type peptidase activities
